# Phosphotransferase system (PTS) - Rhizobium lusitanum
KEGG pathway rls02060
Organism: Rhizobium lusitanum (Prokaryotes > Bacteria > Alphaproteobacteria > Rhizobium)
Projected from a reference pathway through KEGG orthologs, so not all of it need apply to this organism.
Class: Environmental Information Processing > Membrane transport

Interactions and regulation (reference wiring, genes placed by orthology)
  HB780_25990 [ptsH] activates HB780_25995 [manXa] by phosphorylation.
  HB780_25995 [manXa] is linked to D-Mannose 6-phosphate (relation type not given).
  D-Mannose is linked to HB780_25995 [manXa] (relation type not given).
  Nitrogen is linked to ptsN (relation type not given).

Genes
  HB780_25990: HPr family phosphocarrier protein [K02784]
  HB780_25995: PTS sugar transporter subunit IIA [K02793; EC 2.7.1.191]
  ptsP (HB780_23050): phosphoenolpyruvate--protein phosphotransferase [K08484; EC 2.7.3.9]
  ptsN (HB780_28005): PTS IIA-like nitrogen regulatory protein PtsN [K02806; EC 2.7.1.-]
